Photosynthesis > photophosphorylation > photosystem II > assembly > assembly factor (TerC)
Miscanthus sinensis, MapMan bin assignment (PLAZA 5.0)

Identifier: 1.1.1.3.17
Parent bin: Photosynthesis > photophosphorylation > photosystem II > assembly

Genes assigned to this bin (2):
- Misin17G027200
- MisinT421800
